thioredoxin pathway

Organism: Musa balbisiana
Source: MbalbisianaCyc enzyme list, placed on PMN pathways by enzyme name (computationally predicted pathway/genome database)

Identifier: THIOREDOX-PWY
Pathway class: Reductant Biosynthesis
Evidence in the reference record: experimental

Summary (from the reference record of this pathway):
General background: Thioredoxins are ubiquitous small proteins, i.e. thiol:disulfide oxidoreductases, which contain a reactive disulfide bridge. Therefore reduced thioredoxins have the ability to regulate a vast number of physiological functions by reducing disulfide bridges on target proteins. The so oxidized thiredoxins are then reduced back by thioredoxin reductases; the cyclic process referred to as thioredoxin system [PMID 15012197]. Thioredoxins are found in different cellular components such as cytosol (TRXh), mitochondria and chloroplasts (TRXm, f, x and y). Those thioredoxins are reduced by different electron donor systems; the chloroplastic thioredoxins using ferredoxin and the cytosolic/mitochondrial thioredoxins NADPH as electron source [PMID 15642341]. About the pathway: Two genes (NTRA, NTRB) encoding cytosolic and mitochondrial isoforms of thioredoxin disulfide reductase have been identified and partially characterized in Arabidopsis thaliana [PMID 8308900]. Using knock-out mutants of Arabidopsis the two genes have been shown to both express two splice variants each, encoding for cytosolic and mitochondrial isoforms. The results indicate that NTRA codes mainly for the cytosolic isoform and NTRB represents the major mitochondrial form [PMID 8308900] [PMID 15642341]. Recently a third isoform NTRC has been identified in rice which counterpart in Arabidopsis thaliana appears to be involved in plant protection against oxidative stress [PMID 15292215].

Steps:
1. an oxidized thioredoxin + NADPH + H+ => a reduced thioredoxin + NADP+ (EC 1.8.1.9; THIOREDOXIN-REDUCT-NADPH-RXN)
   enzyme: thioredoxin reductase, encoded by ITC1587_BCHR10_G29986, ITC1587_BCHR9_G28048, ITC1587_BCHRUN_RANDOM_G35748, ITC1587_BCHRUN_RANDOM_G36307, ITC1587_BCHR7_G19804, ITC1587_BCHR11_G32212, ITC1587_BCHR3_G07168, ITC1587_BCHR11_G32248, ITC1587_BCHR6_G17287, ITC1587_BCHR11_G33181, ITC1587_BCHR11_G33671, ITC1587_BCHR7_G18649, ITC1587_BCHR7_G18883, ITC1587_BCHR7_G18999, ITC1587_BCHR8_G22279, ITC1587_BCHR8_G22314, ITC1587_BCHR4_G10762, ITC1587_BCHR5_G11697, ITC1587_BCHR5_G11698, ITC1587_BCHR1_G02199, ITC1587_BCHR8_G24978, ITC1587_BCHR1_G02503
   follows step 2
2. a reduced thioredoxin + an oxidized electron carrier => an oxidized thioredoxin + a reduced two electron carrier (THIOREDOXIN-RXN)
   no enzyme is linked to this step in the database

Genes (22): ITC1587_BCHR10_G29986, ITC1587_BCHR9_G28048, ITC1587_BCHRUN_RANDOM_G35748, ITC1587_BCHRUN_RANDOM_G36307, ITC1587_BCHR7_G19804, ITC1587_BCHR11_G32212, ITC1587_BCHR3_G07168, ITC1587_BCHR11_G32248, ITC1587_BCHR6_G17287, ITC1587_BCHR11_G33181, ITC1587_BCHR11_G33671, ITC1587_BCHR7_G18649, ITC1587_BCHR7_G18883, ITC1587_BCHR7_G18999, ITC1587_BCHR8_G22279, ITC1587_BCHR8_G22314, ITC1587_BCHR4_G10762, ITC1587_BCHR5_G11697, ITC1587_BCHR5_G11698, ITC1587_BCHR1_G02199, ITC1587_BCHR8_G24978, ITC1587_BCHR1_G02503
